One subsystem of EMBL GEMs Lentisphaera araneosa HTCC2155, a genome-scale metabolic model of Lentisphaera araneosa HTCC2155: 19 reactions and 24 genes.
The model file names no subsystems; reactions are grouped by the subsystem or pathway that their identifiers have in BiGG, VMH, KEGG or MetaCyc, so a group may be only a fragment of its pathway.

1. Alcohol dehydrogenase (ethanol, NADP), EC 1.1.1.1, 1.1.1.184, 1.1.1.2
   Ethanol + NADP+ <-> Acetaldehyde + H+ + NADPH  (cytosol)
   Genes: WP_007279063.1

2. Enolase, EC 4.2.1.11
   D-Glycerate 2-phosphate <-> H2O + Phosphoenolpyruvate  (cytosol)
   Genes: WP_007279855.1

3. Pyruvate kinase, EC 2.7.1.40
   ADP + H+ + Phosphoenolpyruvate -> ATP + Pyruvate  (cytosol)
   Genes: WP_007277232.1 or WP_007279997.1

4. Glycine-cleavage complex, EC 1.8.1.4
   NAD+ + Dihydrolipolprotein -> H+ + NADH + Lipoylprotein  (cytosol)
   Genes: WP_007278652.1 or WP_007279404.1

5. Hexokinase (D-glucose:ATP), EC 2.7.1.2
   ATP + D-Glucose -> ADP + D-Glucose 6-phosphate + H+  (cytosol)
   Genes: WP_007276641.1 or WP_083799946.1

6. Glucose-6-phosphate isomerase, EC 5.3.1.9
   D-Glucose 6-phosphate <-> D-Fructose 6-phosphate  (cytosol)
   Genes: WP_007277588.1

7. Phosphofructokinase (ppi-dependent, EC 2.7.1.90
   D-Fructose 6-phosphate + Diphosphate -> D-Fructose 1,6-bisphosphate + H+ + Phosphate  (cytosol)
   Genes: WP_007277807.1

8. Fructose-bisphosphate aldolase, EC 4.1.2.13
   D-Fructose 1,6-bisphosphate <-> Dihydroxyacetone phosphate + Glyceraldehyde 3-phosphate  (cytosol)
   Genes: WP_007279096.1 or WP_007279582.1

9. Triose-phosphate isomerase, EC 5.3.1.1
   Dihydroxyacetone phosphate <-> Glyceraldehyde 3-phosphate  (cytosol)
   Genes: WP_007277757.1 or WP_085955265.1

10. Glyceraldehyde-3-phosphate dehydrogenase, EC 1.2.1.59
   Glyceraldehyde 3-phosphate + NAD+ + Phosphate <-> 3-Phospho-D-glyceroyl phosphate + H+ + NADH  (cytosol)
   Genes: WP_007278549.1 or WP_007280634.1

11. Glyceraldehyde-3-phosphate dehydrogenase (NAD(P)+) (phosphorylating), EC 1.2.1.59
   3-Phospho-D-glyceroyl phosphate + H+ + NADPH -> Glyceraldehyde 3-phosphate + NADP+ + Phosphate  (cytosol)
   Genes: WP_007280634.1

12. Phosphoglycerate kinase, EC 2.7.2.3
   3-Phospho-D-glycerate + ATP <-> 3-Phospho-D-glyceroyl phosphate + ADP  (cytosol)
   Genes: WP_085955265.1

13. Fructose-bisphosphatase, EC 3.1.3.11
   D-Fructose 1,6-bisphosphate + H2O -> D-Fructose 6-phosphate + Phosphate  (cytosol)
   Genes: WP_083800054.1

14. Phosphoglycerate mutase, EC 5.4.2.12
   D-Glycerate 2-phosphate <-> 3-Phospho-D-glycerate  (cytosol)
   Genes: WP_007278275.1 or WP_007278909.1

15. 1,4-alpha-glucan branching enzyme (glycogen -> bglycogen), EC 2.4.1.18
   Glycogen -> Branching glycogen  (cytosol)
   Genes: WP_007281050.1

16. Glycogen debranching enzyme (bglycogen -> glycogen), EC 2.4.1.18
   Branching glycogen -> Glycogen  (cytosol)

17. Glycogen phosphorylase
   Glycogen + Phosphate -> D-Glucose 1-phosphate  (cytosol)
   Genes: WP_007278268.1 or WP_007279592.1 or WP_007281050.1

18. Glucose-1-phosphate adenylyltransferase, EC 2.7.7.27
   ATP + D-Glucose 1-phosphate + H+ -> ADPglucose + Diphosphate  (cytosol)
   Genes: WP_007278558.1

19. Glycogen synthase (ADPGlc), EC 2.4.1.21
   ADPglucose -> ADP + Glycogen + H+  (cytosol)
   Genes: WP_007278679.1

Subsystem: Glycolysis / Gluconeogenesis